Organism: Sutterella parvirubra YIT 11816. Proteins placed by automatic annotation (unreviewed entries).

Member: thymidylate synthase (EC 2.1.1.45). Genes: thyA (HMPREF9440_00249, H3KBZ9)
  dUMP + (6R)-5,10-methylene-5,6,7,8-tetrahydrofolate = 7,8-dihydrofolate + dTMP [RHEA:12104]

Pathway: dTTP biosynthesis (pyrimidine metabolism) in Sutterella parvirubra YIT 11816.
